MapMan bin: Vesicle trafficking > post-Golgi trafficking > target membrane fusion > membrane fusion complexes > Qa-type SNARE components > SYP1-group component
Species: Petunia axillaris
Database: MapMan bin assignment (PLAZA 5.0)
Identifier: 22.3.5.1.1.1
Parent bin: Vesicle trafficking > post-Golgi trafficking > target membrane fusion > membrane fusion complexes > Qa-type SNARE components

Genes assigned to this bin (11):
Peaxi162Scf00007g01112, Peaxi162Scf00016g00064, Peaxi162Scf00060g01215, Peaxi162Scf00061g01010, Peaxi162Scf00211g00310, Peaxi162Scf00325g00079, Peaxi162Scf00485g00052, Peaxi162Scf00558g00218, Peaxi162Scf00608g00058, Peaxi162Scf00611g00052, Peaxi162Scf01845g00009
